Folate biosynthesis in Bifidobacterium commune R 52791
Subsystem of EMBL GEMs Bifidobacterium commune R 52791, a genome-scale metabolic model of Bifidobacterium commune R 52791. It holds 3 reactions.
The model file names no subsystems; reactions are grouped by the subsystem or pathway that their identifiers have in BiGG, VMH, KEGG or MetaCyc, so a group may be only a fragment of its pathway.

1. Dihydroneopterin aldolase (DHNPA_1)
   Dihydroneopterin -> Glycolaldehyde + 2 Amino 4 hydroxy 6 hydroxymethyl 7 8 dihydropteridine  (cytosol)

2. Dihydropteroate synthase (DHPS)
   4-Aminobenzoate + 2 Amino 4 hydroxy 6 hydroxymethyl 7 8 dihydropteridine -> Dihydropteroate + H2O  (cytosol)

3. PABB, EC 2.6.1.85
   Chorismate + Ammonium -> 4-amino-4-deoxychorismate + H2O  (cytosol)